Organism: Glycine max
Source: MapMan bin assignment (PLAZA 5.0)

GRAS transcription factor (2):
Glyma.16G053000 LOC100805039

RAM1-dependent transcription factor (4):
LOC100779867, LOC100792612, LOC100798483, LOC100799621

Transcription factor (5):
LOC100813548 Glyma.16G053000 LOC100805039 LOC100814931 LOC100815959

Transcription factor (5):
Glyma.02G012000, LOC100791952, LOC100798926, LOC100818523, LOC106797224

MapMan bin: External stimuli response > symbiont > arbuscule branching
Identifier: 26.10.2
Parent bin: External stimuli response > symbiont
Child terms with annotated genes: External stimuli response > symbiont > arbuscule branching > GRAS transcription factor (RAM1) (2); External stimuli response > symbiont > arbuscule branching > RAM1-dependent transcription factor (WRI5) (4); External stimuli response > symbiont > arbuscule branching > transcription factor (RAD1) (5); External stimuli response > symbiont > arbuscule branching > transcription factor (MIG1) (5)
